472705.4 (emmamglass/ProbioticsAndWomensHealth): Pantothenate and CoA biosynthesis
Organism: Pantoea conspicua
15 reactions and 23 genes.
The model file names no subsystems; reactions are grouped by the subsystem or pathway that their identifiers have in BiGG, VMH, KEGG or MetaCyc, so a group may be only a fragment of its pathway.
Gene identifiers with a prefix, such as pagc:BEE12_11515, appear to be sequence matches in KEGG and can belong to other species.

reaction | equation | compartment | EC | gene rule | PMID
rxn37906_c: (R)-Pantoate:NADP+ 2-oxidoreductase | Pantoate + NADP <=> 2-Dehydropantoate + NADPH + H+ | cytosol | 1.1.1.169 | pagc:BEE12_11515 or sdz:Asd1617_00381 or pagg:AL522_16550 | -
rxn30578_c: 3-CH3-2-OXOBUTANOATE-OH-CH3-XFER-RXN | H2O + 3-Methyl-2-oxobutanoate + 5-10-Methylenetetrahydrofolate <=> Tetrahydrofolate + 2-Dehydropantoate | cytosol | 2.1.2.11 | pagc:BEE12_10570 | -
rxn33164_c: Acetolactate Synthase | 2 Pyruvate + H+ => ALCTT + CO2 | cytosol | 2.2.1.6 | pagc:BEE12_10280 or pagc:BEE12_06020 or rub:GBA63_11955 or pao:Pat9b_0651 or pagg:AL522_03240 or pva:Pvag_3110 | -
rxn33637_c: 2,3-Dihydroxy-3-Methylbutanoate:Nadp+ Oxidoreductase (Isomerizing) | NADPH + H+ + ALCTT <=> NADP + 2,3-Dihydroxy-isovalerate | cytosol | 1.1.1.86 | pagc:BEE12_05990 | -
rxn32553_c: 2,3-Dihydroxy-3-methylbutanoate hydro-lyase | 2,3-Dihydroxy-isovalerate => H2O + 3-Methyl-2-oxobutanoate | cytosol | 4.2.1.9 | pva:Pvag_3108 | -
rxn02128_c: ATP:pantothenate 4'-phosphotransferase | Pantetheine + ATP <=> Phosphopantetheine + ADP + H+ | cytosol | 2.7.1.33, 2.7.1.34 | pagc:BEE12_07790 | -
rxn02176_c: Dephospho-CoA nucleotidohydrolase | Dephospho-CoA + H2O <=> Phosphopantetheine + AMP + 2 H+ | cytosol | 3.6.1.9 | nah:F5544_28270 or pagc:BEE12_02865 | -
rxn32643_c: Pantetheine-Phosphate Adenylyltransferase | ATP + Phosphopantetheine => PPi + Dephospho-CoA | cytosol | 2.7.7.3 | pagg:AL522_04085 | -
rxn33067_c: Dephospho-Coa Kinase | ATP + Dephospho-CoA => ADP + CoA + H+ | cytosol | 2.7.1.24 | apag:EIA51_08545 or pagc:BEE12_10395 | -
rxn06022_c: [Acyl-carrier-protein] 4'-pantetheine-phosphohydrolase | H2O + ACP <=> apo-ACP + 2 H+ + Phosphopantetheine | cytosol | 3.1.4.14 | pagg:AL522_08685 | -
rxn06023_c: CoA:apo-[acyl-carrier-protein] pantetheinephosphotransferase | apo-ACP + CoA <=> Adenosine 3-5-bisphosphate + ACP | cytosol | 2.7.8.-, 2.7.8.7 | acti:UA75_21480 or fpp:FPB0191_00020 or pagc:BEE12_02195 | -
rxn12510_c: ATP:pantothenate 4'-phosphotransferase | PAN + ATP <=> ADP + H+ + 4-phosphopantothenate | cytosol | 2.7.1.33 | pagc:BEE12_07790 | -
rxn09177_c: (R)-4'-Phosphopantothenate:L-Cysteine Ligase | 4-phosphopantothenate + CTP + L-Cysteine => PPi + CMP + 2 H+ + (R)-4'-Phosphopantothenoyl-L-cysteine | cytosol | 6.3.2.5 | pva:Pvag_3197 | -
rxn02341_c: N-[(R)-4'-Phosphopantothenoyl]-L-cysteine carboxy-lyase | (R)-4'-Phosphopantothenoyl-L-cysteine + H+ => CO2 + Phosphopantetheine | cytosol | 4.1.1.36 | pva:Pvag_3197 | -
rxn03047_c: ATP:pantothenate 4'-phosphotransferase | N-Pantothenoylcysteine + ATP <=> ADP + H+ + (R)-4'-Phosphopantothenoyl-L-cysteine | cytosol | 2.7.1.33 | pagc:BEE12_07790 | -

Genes: acti:UA75_21480, fpp:FPB0191_00020, pagc:BEE12_02195, nah:F5544_28270, pagc:BEE12_02865, pagc:BEE12_11515, sdz:Asd1617_00381, pagg:AL522_16550, pva:Pvag_3108, pva:Pvag_3197, pagc:BEE12_10280, pagc:BEE12_06020, rub:GBA63_11955, pao:Pat9b_0651, pagg:AL522_03240, pva:Pvag_3110, pagc:BEE12_05990, pagc:BEE12_07790, pagg:AL522_04085, apag:EIA51_08545, pagc:BEE12_10395, pagg:AL522_08685, pagc:BEE12_10570